Chagas disease - Neomonachus schauinslandi (Hawaiian monk seal)
KEGG pathway nsu05142
Organism: Neomonachus schauinslandi (Hawaiian monk seal) (Eukaryotes > Animals > Mammals > Carnivora)
Derived from the reference map by orthology, which does not show that the pathway is active here.
Class: Human Diseases > Infectious disease: parasitic

## Interactions and regulation (reference wiring, genes placed by orthology)
- TLR4 indirectly activates TICAM1.
- TICAM1 indirectly induces expression of IFNB1, CCL5 and 110592974 [CCL2].
- IFNG activates IFNGR1/IFNGR2.
- IFNGR1/IFNGR2 indirectly activates NOS2.
- TNF activates TNFRSF1A.
- TNFRSF1A indirectly activates NOS2.
- The complex of TLR6 + TLR2/110588386 [TLR2] activates MYD88.
- MYD88 activates IRAK1/IRAK4.
- MYD88 indirectly activates NOS2.
- IRAK1/IRAK4 activates TRAF6.
- TRAF6 indirectly activates MAP2K4 and IKBKG/CHUK/IKBKB.
- TRAF6 indirectly activates MAPK1/MAPK3 and MAPK13 group (MAPK13, MAPK14, MAPK12, MAPK11) by phosphorylation.
- MAP2K4 activates MAPK9/MAPK8/MAPK10 by phosphorylation.
- MAPK9/MAPK8/MAPK10 activates FOS/JUN by phosphorylation.
- FOS/JUN induces expression of IFNB1, CCL5, 110592974 [CCL2], TNF, IL12A/IL12B, IL6, CXCL8 and CCL3L3/110593295 [CCL3].
- MAPK13 group activates FOS/JUN.
- MAPK13 group indirectly activates PPP2R1A group (PPP2R1A, PPP2R1B, PPP2R2C, PPP2R2A, PPP2R2B, PPP2R2D, PPP2CB, PPP2CA).
- PPP2R1A group inhibits IRAK1/IRAK4 by dephosphorylation.
- MAPK1/MAPK3 activates FOS/JUN.
- IKBKG/CHUK/IKBKB phosphorylates NFKBIA.
- NFKBIA dissociates from NFKB1/RELA.
- NFKB1/RELA activates PPP2R1A group.
- NFKB1/RELA induces expression of IL1B.
- 110584772 [TLR9] activates MYD88.
- CALR inhibits C1QA/C1QB/C1QC.
- IL10 indirectly inhibits NOS2.
- TGFB1/TGFB2/TGFB3 indirectly inhibits NOS2.
- ACE/110570363 [ACE] inhibits KNG1.
- KNG1 activates BDKRB2.
- BDKRB2 activates GNA11 group (GNA11, GNA14, GNA15, 110579709 [GNAQ]).
- GNA11 group indirectly activates PLCB3 group (PLCB3, PLCB1, PLCB4, PLCB2).
- GNAI2 group (GNAI2, GNAI1, GNAI3, GNAO1) indirectly activates PLCB3 group.
- GNAL/110569839 [GNAS]/110569914 [GNAS] indirectly activates ADCY1.
- PIK3R2 group (PIK3R2, PIK3R1, PIK3CB, PIK3CD, PIK3CA, 110575009 [PIK3R1_2_3]) activates AKT1/AKT3/AKT2 via Phosphatidylinositol-3,4,5-trisphosphate.
- FASLG activates FAS.
- FAS activates FADD.
- FADD activates CASP8.
- FADD binds CFLAR.
- CFLAR inhibits CASP8.
- TNFRSF1A indirectly activates FADD.
- The complex of TGFBR1 + TGFBR2 activates SMAD2/110583310 [SMAD2] by phosphorylation.
- SMAD2/110583310 [SMAD2] induces expression of SERPINE1.
- FAS indirectly activates CASP8.
- CASP8 indirectly activates NFKBIA.
- NFKB1/RELA induces expression of IL2.
- The complex of 123325714 [TRAV] + CD3D group (CD3D, CD3E, CD3G, CD247) indirectly activates CASP8.

## Genes
- PIK3CB (110570825): phosphatidylinositol 4,5-bisphosphate 3-kinase catalytic subunit beta isoform [K00922; EC 2.7.1.153]
- PIK3CD (110575119): phosphatidylinositol 4,5-bisphosphate 3-kinase catalytic subunit delta isoform isoform X1 [K00922; EC 2.7.1.153]
- PIK3CA (110582352): phosphatidylinositol 4,5-bisphosphate 3-kinase catalytic subunit alpha isoform [K00922; EC 2.7.1.153]
- 110570363: angiotensin-converting enzyme-like protein Ace3 [K01283; EC 3.4.15.1]
- ACE (110570385): angiotensin-converting enzyme isoform X3 [K01283; EC 3.4.15.1]
- FADD (110576065): FAS-associated death domain protein [K02373]
- NFKB1 (110572155): nuclear factor NF-kappa-B p105 subunit isoform X1 [K02580]
- PIK3R2 (110574558): phosphatidylinositol 3-kinase regulatory subunit beta isoform X1 [K02649]
- 110575009: phosphoinositide-3-kinase regulatory subunit alpha/beta/delta [K02649]
- PIK3R1 (110591287): phosphatidylinositol 3-kinase regulatory subunit alpha isoform X1 [K02649]
- TNF (110586713): tumor necrosis factor [K03156]
- TNFRSF1A (110580878): tumor necrosis factor receptor superfamily member 1A [K03158]
- TRAF6 (110576276): TNF receptor-associated factor 6 [K03175; EC 2.3.2.27]
- PPP2R1A (110572998): serine/threonine-protein phosphatase 2A 65 kDa regulatory subunit A alpha isoform isoform X1 [K03456]
- PPP2R1B (110586118): serine/threonine-protein phosphatase 2A 65 kDa regulatory subunit A beta isoform isoform X3 [K03456]
- KNG1 (110582714): kininogen-1 isoform X1 [K03898]
- BDKRB2 (110571549): B2 bradykinin receptor [K03916]
- SERPINE1 (110582402): plasminogen activator inhibitor 1 [K03982]
- C1QA (110574743): complement C1q subcomponent subunit A [K03986]
- C1QB (123324554): complement C1q subcomponent subunit B [K03987]
- C1QC (110575379): complement C1q subcomponent subunit C [K03988]
- C3 (110593993): complement C3 [K03990]
- PPP2R2C (110569697): protein phosphatase 2, regulatory subunit B, gamma [K04354]
- PPP2R2A (110588530): serine/threonine-protein phosphatase 2A 55 kDa regulatory subunit B alpha isoform isoform X2 [K04354]
- PPP2R2B (110591291): serine/threonine-protein phosphatase 2A 55 kDa regulatory subunit B beta isoform isoform X2 [K04354]
- PPP2R2D (110592690): serine/threonine-protein phosphatase 2A 55 kDa regulatory subunit B delta isoform [K04354]
- MAPK1 (110578336): mitogen-activated protein kinase 1 isoform X1 [K04371; EC 2.7.11.24]
- MAPK3 (110589825): mitogen-activated protein kinase 3 [K04371; EC 2.7.11.24]
- FOS (110571456): proto-oncogene c-Fos [K04379]
- PPP2CB (110584068): serine/threonine-protein phosphatase 2A catalytic subunit beta isoform [K04382; EC 3.1.3.16]
- PPP2CA (110591313): serine/threonine-protein phosphatase 2A catalytic subunit alpha isoform isoform X1 [K04382; EC 3.1.3.16]
- TGFBR2 (110570864): TGF-beta receptor type-2 isoform X1 [K04388; EC 2.7.11.30]
- FASLG (110574012): tumor necrosis factor ligand superfamily member 6 isoform X1 [K04389]
- FAS (110585971): tumor necrosis factor receptor superfamily member 6 [K04390]
- CASP8 (110592166): caspase-8 [K04398; EC 3.4.22.61]
- MAP2K4 (110584510): dual specificity mitogen-activated protein kinase kinase 4 isoform X2 [K04430; EC 2.7.12.2]
- MAPK9 (110580283): LOW QUALITY PROTEIN: mitogen-activated protein kinase 9 [K04440; EC 2.7.11.24]
- MAPK8 (110589690): mitogen-activated protein kinase 8 isoform X1 [K04440; EC 2.7.11.24]
- MAPK10 (110591392): mitogen-activated protein kinase 10 isoform X1 [K04440; EC 2.7.11.24]
- MAPK13 (110575614): mitogen-activated protein kinase 13 isoform X1 [K04441; EC 2.7.11.24]
- MAPK14 (110575674): mitogen-activated protein kinase 14 isoform X1 [K04441; EC 2.7.11.24]
- MAPK12 (110578302): mitogen-activated protein kinase 12 isoform X1 [K04441; EC 2.7.11.24]
- MAPK11 (110578303): mitogen-activated protein kinase 11 isoform X1 [K04441; EC 2.7.11.24]
- JUN (110575086): transcription factor AP-1 isoform X1 [K04448]
- AKT1 (110571694): RAC-alpha serine/threonine-protein kinase [K04456; EC 2.7.11.1]
- AKT3 (110574156): RAC-gamma serine/threonine-protein kinase [K04456; EC 2.7.11.1]
- AKT2 (110590250): RAC-beta serine/threonine-protein kinase [K04456; EC 2.7.11.1]
- CHUK (110589216): inhibitor of nuclear factor kappa-B kinase subunit alpha [K04467; EC 2.7.11.10]
- SMAD2 (110577095): mothers against decapentaplegic homolog 2 [K04500]
- 110583310: mothers against decapentaplegic homolog 2 isoform X1 [K04500]
- IL1B (110587160): interleukin-1 beta [K04519]
- GNAO1 (110594277): guanine nucleotide-binding protein G(o) subunit alpha isoform X1 [K04534]
- GNAI2 (110577535): guanine nucleotide-binding protein G(i) subunit alpha-2 [K04630]
- GNAI1 (110579950): guanine nucleotide-binding protein G(i) subunit alpha-1 isoform X1 [K04630]
- GNAI3 (110580654): guanine nucleotide-binding protein G(i) subunit alpha-3 [K04630]
- 110569839: neuroendocrine secretory protein 55 [K04632]
- 110569914: guanine nucleotide-binding protein G(s) subunit alpha isoforms XLas isoform X1 [K04632]
- GNAL (110574339): guanine nucleotide-binding protein G(olf) subunit alpha [K04633]
- 110579709: guanine nucleotide-binding protein G(q) subunit alpha [K04634]
- GNA11 (110594139): guanine nucleotide-binding protein subunit alpha-11 [K04635]
- GNA14 (110579718): guanine nucleotide-binding protein subunit alpha-14 [K04636]
- GNA15 (110593774): guanine nucleotide-binding protein subunit alpha-15 [K04637]
- TGFBR1 (110581718): TGF-beta receptor type-1 isoform X1 [K04674; EC 2.7.11.30]
- IFNG (110570569): interferon gamma [K04687]
- CFLAR (110592404): CASP8 and FADD-like apoptosis regulator [K04724]
- MYD88 (110569660): myeloid differentiation primary response protein MyD88 isoform X2 [K04729]
- IRAK1 (110574588): interleukin-1 receptor-associated kinase 1 isoform X1 [K04730; EC 2.7.11.1]
- IRAK4 (110593539): interleukin-1 receptor-associated kinase 4 [K04733; EC 2.7.11.1]
- NFKBIA (110585142): NF-kappa-B inhibitor alpha isoform X2 [K04734]
- RELA (110575986): transcription factor p65 [K04735]
- IFNGR1 (110583311): LOW QUALITY PROTEIN: interferon gamma receptor 1 [K05132]
- IFNGR2 (110570023): interferon gamma receptor 2 isoform X1 [K05133]
- IL6 (110580018): interleukin-6 isoform X1 [K05405]
- IL12A (110591738): interleukin-12 subunit alpha [K05406]
- CCL3L3 (110593029): C-C motif chemokine 3-like 1 [K05408]
- 110593295: regakine-1-like [K05408]
- IFNB1 (110587130): interferon beta [K05415]
- IL12B (110587628): interleukin-12 subunit beta [K05425]
- IL2 (110573034): interleukin-2 [K05429]
- IL10 (110573884): interleukin-10 [K05443]
- TICAM1 (110593848): TIR domain-containing adapter molecule 1 isoform X1 [K05842]
- PLCB3 (110575943): 1-phosphatidylinositol 4,5-bisphosphate phosphodiesterase beta-3 isoform X1 [K05858; EC 3.1.4.11]
- PLCB1 (110579316): 1-phosphatidylinositol 4,5-bisphosphate phosphodiesterase beta-1 [K05858; EC 3.1.4.11]
- PLCB4 (110579349): 1-phosphatidylinositol 4,5-bisphosphate phosphodiesterase beta-4 isoform X1 [K05858; EC 3.1.4.11]
- PLCB2 (110585213): 1-phosphatidylinositol 4,5-bisphosphate phosphodiesterase beta-2 isoform X1 [K05858; EC 3.1.4.11]
- CD3D (110586281): T-cell surface glycoprotein CD3 delta chain isoform X1 [K06450]
- CD3E (110586253): T-cell surface glycoprotein CD3 epsilon chain [K06451]
- CD3G (110586250): T-cell surface glycoprotein CD3 gamma chain [K06452]
- CD247 (110574045): T-cell surface glycoprotein CD3 zeta chain [K06453]
- IKBKB (110573165): inhibitor of nuclear factor kappa-B kinase subunit beta [K07209; EC 2.7.11.10]
- IKBKG (110574194): NF-kappa-B essential modulator [K07210]
- ADCY1 (110592662): adenylate cyclase type 1 [K08041; EC 4.6.1.1]
- CALR (110593665): calreticulin [K08057]
- CXCL8 (110591342): interleukin-8 [K10030]
- 110588386: LOW QUALITY PROTEIN: toll-like receptor 2 [K10159]
- TLR2 (110588474): toll-like receptor 2 [K10159]
- TLR4 (110581529): toll-like receptor 4 [K10160]
- 110584772: toll-like receptor 9 isoform X1 [K10161]
- TLR6 (110590829): toll-like receptor 6 [K10169]
- 123325714: T cell receptor alpha chain V region [K10784]
- CCL5 (110593073): C-C motif chemokine 5 [K12499]
- NOS2 (110592813): LOW QUALITY PROTEIN: nitric oxide synthase, inducible [K13241; EC 1.14.13.39]
- TGFB1 (110590084): transforming growth factor beta-1 proprotein isoform X2 [K13375]
- TGFB2 (110588122): transforming growth factor beta-2 proprotein isoform X2 [K13376]
- TGFB3 (110571461): transforming growth factor beta-3 proprotein [K13377]
- 110592974: C-C motif chemokine 2 [K14624]
